A KEGG organism pathway
Organism: Bombus bifarius (two-form bumblebee) (Eukaryotes > Animals > Insects > Hymenoptera)
Genes are placed on KEGG's reference pathway by orthology. The organism may not use every step.

[Genes]
ldd (117206493): ATP-binding cassette, subfamily A (ABC1), member 1 [K05641]
117204721: ATP-binding cassette, subfamily A (ABC1), member 3 [K05643]
117207014: ATP-binding cassette, subfamily A (ABC1), member 5 [K05648]
117204663: ATP-binding cassette, subfamily B (MDR/TAP), member 8 [K05655]
117213570: ATP-binding cassette, subfamily B (MDR/TAP), member 10 [K05657]
Mdr49 (117206721): multidrug resistance protein homolog 49 isoform X1 [K05658; EC 7.6.2.2]
Hmt-1 (117206229): ATP-binding cassette, subfamily B (MDR/TAP), member 6 [K05661]
ABCB7 (117205149): ATP-binding cassette, subfamily B (MDR/TAP), member 7 [K05662]
MRP (117216849): multidrug resistance-associated protein 1 isoform X1 [K05665; EC 7.6.2.3]
117209920: multidrug resistance-associated protein 4-like isoform X1 [K05673]
117212685: ATP-binding cassette, subfamily C (CFTR/MRP), member 10 [K05674]
ABCD (117210520): ATP-binding cassette sub-family D member isoform X1 [K05676; EC 7.6.2.4]
Pmp70 (117214417): ATP-binding cassette sub-family D member 3 [K05677; EC 7.6.2.4]
E23 (117212564): ATP-binding cassette, subfamily G (WHITE), member 2 [K05681]
117217151: ATP-binding cassette, subfamily G (WHITE), member 5 (sterolin 1) [K05683]
117217148: ATP-binding cassette, subfamily G (WHITE), member 8 (sterolin 2) [K05684]

Name of this pathway: ABC transporters - Bombus bifarius (two-form bumblebee)
KEGG pathway bbif02010
Class: Environmental Information Processing > Membrane transport
